Riboflavin/FAD biosynthesis in Elusimicrobiota bacterium

Genome GCA_023213235.1 (Other_Bacteria); 8 of 12 orthologous groups present.

- ribA, GTP cyclohydrolase II (COG0807; EC 3.5.4.25): M0D55_05180 (UPT75108.1, 409 aa)
- RibD1, Diaminohydroxyphosphoribosylaminopyrimidine deaminase (COG0117; EC 3.5.4.26): M0D55_05190 (UPT75110.1, 326 aa)
- RibD2, 5-amino-6-(5-phosphoribosylamino)uracil reductase (COG1985; EC 1.1.1.193): M0D55_05190 (UPT75110.1, 326 aa)
- RibB, 3,4-dihydroxy-2-butanone 4-phosphate synthase (COG0108; EC 4.1.99.12): M0D55_05180 (UPT75108.1, 409 aa)
- RibE, 6,7-dimethyl-8-ribityllumazine synthase (COG0054; EC 2.5.1.78): M0D55_05175 (UPT75107.1, 144 aa)
- RibC, Riboflavin synthase (COG0307; EC 2.5.1.9): M0D55_05185 (UPT75109.1, 191 aa)
- RibF1, FAD synthase (COG0196; EC 2.7.7.2): M0D55_10940 (UPT72490.1, 117 aa)
- RibL, FAD synthase (COG0615; EC 2.7.7.2): M0D55_09375 (UPT76079.1, 107 aa)
Not found in this genome: gch3 (COG2429), ArfB (COG1402), RibCA (COG1731), RifK (COG1339)
